Shigellosis - Molossus molossus (Pallas's mastiff bat)
KEGG pathway mmf05131
Organism: Molossus molossus (Pallas's mastiff bat) (Eukaryotes > Animals > Mammals > Chiroptera)
Derived from the reference map by orthology, which does not show that the pathway is active here.
Class: Human Diseases > Infectious disease: bacterial

[Interactions and regulation (reference wiring, genes placed by orthology)]
- The complex of VCL + TLN1/TLN2 activates ACTB/ACTG1.
- The complex of ITGA5 + ITGB1 activates SRC and PTK2.
- The complex of ITGA5 + ITGB1 binds ACTN1/ACTN4, ILK and TLN1/TLN2.
- TLN1/TLN2 binds VCL.
- ILK activates ACTB/ACTG1.
- ACTN1/ACTN4 activates ACTB/ACTG1.
- PTK2 binds TLN1/TLN2.
- PTK2 activates HCLS1/CTTN, the complex of BCAR1 + CRK/CRKL and PXN by phosphorylation.
- PTK2 indirectly activates RHOA.
- RHOA activates DIAPH1 and ROCK1/ROCK2.
- DIAPH1 indirectly activates ACTB/ACTG1.
- ROCK1/ROCK2 activates MYL2 group (MYL2, MYL5, MYL7, MYL9, MYL10, MYL11, 118618154 [MYL12], 118620838 [MYL12]) by phosphorylation.
- MYL2 group indirectly activates ACTB/ACTG1.
- PXN activates the complex of BCAR1 + CRK/CRKL.
- PXN indirectly activates CDC42/118638912 [CDC42].
- The complex of BCAR1 + CRK/CRKL activates ELMO1/ELMO2.
- HCLS1/CTTN activates CRK/CRKL and ACTR2 group (ACTR2, ACTR3B, ACTR3, ARPC5L, ARPC5, ARPC4, ARPC3, ARPC1B, ARPC1A, ARPC2, 118635357 [ARPC5], 118615988 [ARPC3], 118635289 [ARPC2], 118637223 [ARPC2]).
- ACTR2 group activates ACTB/ACTG1.
- SRC binds TLN1/TLN2.
- SRC activates HCLS1/CTTN, the complex of BCAR1 + CRK/CRKL and PXN by phosphorylation.
- SRC indirectly activates RHOA.
- The complex of DOCK1 + ELMO1/ELMO2 activates RAC1.
- RAC1 activates WASF1/WASF2.
- WASF1/WASF2 activates ACTR2 group.
- CDC42/118638912 [CDC42] binds WASL.
- WASL activates ACTR2 group.
- WASL binds VCL.
- VCL binds PFN3 group (PFN3, PFN2, PFN4, PFN1).
- 1-Phosphatidyl-1D-myo-inositol 5-phosphate activates EGFR.
- EGFR activates PIK3CA group (PIK3CA, PIK3CD, PIK3CB, PIK3R2, PIK3R1, 118626685 [PIK3R1_2_3]).
- PIK3CA group activates Phosphatidylinositol-3,4,5-trisphosphate.
- Phosphatidylinositol-3,4,5-trisphosphate activates CYTH3 group (CYTH3, CYTH4, CYTH1, CYTH2) and AKT1 group (AKT1, AKT2, AKT3, 118619617 [AKT]).
- CYTH3 group activates ARF6.
- ARF6 activates ARF1/118621410 [ARF1_2].
- ARF1/118621410 [ARF1_2] activates WASF1/WASF2.
- AKT1 group activates MDM2 by phosphorylation.
- AKT1 group indirectly activates RPS6KB2/RPS6KB1 by phosphorylation.
- AKT1 group inhibits FOXO1 group (FOXO1, FOXO3, FOXO4, FOXO6) and GSK3A/GSK3B by phosphorylation.
- MDM2 inhibits TP53.
- TP53 induces expression of BCL2L1 and BCL2.
- ATM activates TP53.
- PLCB1 group (PLCB1, PLCB4, PLCB3, PLCB2, PLCD4, PLCD1, PLCD3, PLCE1, PLCG1, PLCG2, PLCZ1) activates D-myo-Inositol 1,4,5-trisphosphate.
- D-myo-Inositol 1,4,5-trisphosphate activates ITPR1/ITPR2/ITPR3.
- ITPR1/ITPR2/ITPR3 activates Calcium cation.
- Calcium cation activates CAST.
- CAST inhibits the complex of CAPNS1 + CAPN1/CAPN2.
- CAPN1/CAPN2 inhibits TP53 by phosphorylation.
- BNIP3 activates PPID.
- The complex of HK2 group (HK2, HKDC1, HK1, HK3) + VDAC1/118627971 [VDAC1] indirectly inhibits BAX.
- BAX indirectly activates 118615920 [CYC]/118620489 [CYC]/118638529 [CYC].
- IL1B activates IL1R1.
- IL1R1 indirectly activates TRAF6.
- TRAF6 activates the complex of TAB1/TAB2/TAB3 + MAP3K7.
- The complex of TAB1/TAB2/TAB3 + MAP3K7 activates CHUK/IKBKB by phosphorylation.
- Lipopolysaccharide activates CD14.
- CD14 activates TLR4.
- TLR4 indirectly activates TRAF6.
- 118627675 [CASP4]/118628466 [CASP4]/118628467 [CASP4] indirectly activates IL1B and IL18.
- TNF activates TNFRSF1A.
- TNFRSF1A activates the complex of TRAF2/TRAF5 + RIPK1/118616944 [RIPK1] + TRADD.
- The complex of TRAF2/TRAF5 + RIPK1/118616944 [RIPK1] + TRADD activates the complex of TAB1/TAB2/TAB3 + MAP3K7.
- TLR5 indirectly activates TRAF6.
- UBE2N/118616053 [UBE2N]/118620243 [UBE2N] activates TRAF2/TRAF5 by ubiquitination.
- TNIP1 inhibits IKBKG.
- The complex of CHUK/IKBKB + IKBKG phosphorylates NFKBIA/NFKBIB.
- NFKBIA/NFKBIB dissociates from the complex of NFKB1 + RELA.
- The complex of NFKB1 + RELA induces expression of TNF and CXCL8/118626319 [IL8]/118636257 [IL8].
- The complex of RBX1 group (RBX1, CUL1, SKP1, 118618357 [RBX1], 118621712 [SKP1], 118638347 [SKP1]) + BTRC/FBXW11 + UBE2D3 group (UBE2D3, UBE2D2, UBE2D1, 118632189 [UBE2D], 118635861 [UBE2D], 118635956 [UBE2D], 118635965 [UBE2D], 118636090 [UBE2D], 118636093 [UBE2D], 118636094 [UBE2D], 118636097 [UBE2D], 118636211 [UBE2D], 118636685 [UBE2D], 118640865 [UBE2D]) activates NFKBIA/NFKBIB by ubiquitination.
- U2AF1 induces expression of CXCL8/118626319 [IL8]/118636257 [IL8], CCL5, CSF2 and IL1B.
- Diacylglycerol activates PRKCD/PRKCE/PRKCQ.
- PRKCD/PRKCE/PRKCQ indirectly activates TRAF2.
- TRAF2 activates RIPK1/118616944 [RIPK1].
- RIPK1/118616944 [RIPK1] activates the complex of TAB1/TAB2/TAB3 + MAP3K7.
- The complex of RBCK1 + RNF31 + SHARPIN activates RIPK1/118616944 [RIPK1] by ubiquitination.
- Diacylglycerol indirectly activates the complex of BCL10 + MALT1.
- The complex of BCL10 + MALT1 activates TRAF6.
- UBE2N/118616053 [UBE2N]/118620243 [UBE2N] activates TRAF6.
- The complex of NOD1 + ARHGEF2 activates RIPK2.
- RIPK2 activates CHUK/IKBKB by phosphorylation.
- RIPK2 indirectly activates MAPK9/MAPK8/MAPK10.
- RIPK2 indirectly induces expression of BCL2.
- BCL2 inhibits PPID.
- MAPK9/MAPK8/MAPK10 activates JUN by phosphorylation.
- CGAS activates STING1 via Cyclic GMP-AMP.
- ARF1/118621410 [ARF1_2] activates STING1.
- STING1 activates TBK1.
- TBK1 activates IRF3.
- IRF3 induces expression of IFNB1.
- MAPK1/MAPK3 activates RPS6KA5 by phosphorylation.
- RPS6KA5 activates 118621044 [H3] group (118621044 [H3], 118623257 [H3], 118624560 [H3], 118625702 [H3], 118633745 [H3], 118634059 [H3], 118636230 [H3], 118637166 [H3], 118637167 [H3], 118637202 [H3], 118637203 [H3], 118637255 [H3], 118637620 [H3], 118637624 [H3], 118638004 [H3], 118638014 [H3], 118638015 [H3], 118640520 [H3], 118643815 [H3]) and CBX3 by phosphorylation.
- 118621044 [H3] group induces expression of CXCL8/118626319 [IL8]/118636257 [IL8].
- CBX3 induces expression of CXCL8/118626319 [IL8]/118636257 [IL8].
- The complex of ATG16L1 + ATG5 + ATG12 activates MAP1LC3A/MAP1LC3B/MAP1LC3C.
- MYD88 indirectly activates TBK1.
- RRAGA group (RRAGA, RRAGB, RRAGD, RRAGC) activates MTOR/RPTOR/AKT1S1.
- 1-Phosphatidyl-1D-myo-inositol 3-phosphate binds WIPI2/WIPI1.
- WIPI2/WIPI1 binds TECPR1.
- TECPR1 binds ATG5.
- MAP1LC3A/MAP1LC3B/MAP1LC3C binds SQSTM1 and CALCOCO2.
- CALCOCO2 binds RPS27A group (RPS27A, UBB, UBC, 118617343 [RP-L40e], 118623534 [RP-L40e], 118623571 [RP-L40e], 118626147 [RP-L40e], 118626149 [RP-L40e], 118627687 [RP-L40e], 118631170 [RP-L40e], 118631901 [RP-L40e], 118623566 [RP-S27Ae], 118641724 [RP-S27Ae], 118636309 [UBB_C]) and SEPTIN2 group (SEPTIN2, SEPTIN3, SEPTIN9, SEPTIN12, SEPTIN11, SEPTIN6, SEPTIN8, SEPTIN7).
- SQSTM1 binds RPS27A group and SEPTIN2 group.
- C3 is linked to ATG16L1 (relation type not given).
- ATG16L1 is linked to MAP1LC3A/MAP1LC3B/MAP1LC3C (relation type not given).
- FNBP1L/FNBP1 indirectly inhibits SQSTM1 and CALCOCO2.
- NAIP activates NLRC4.
- NLRC4 activates the complex of 118642512 [PYCARD] + 118627674 [CASP1].
- GLMN inhibits NLRC4.
- 118627674 [CASP1] activates IL1B and IL18.

[Genes]
- HK2 (118630629): hexokinase-2 [K00844; EC 2.7.1.1]
- HKDC1 (118632470): hexokinase HKDC1 [K00844; EC 2.7.1.1]
- HK1 (118632471): hexokinase-1 isoform X1 [K00844; EC 2.7.1.1]
- HK3 (118644012): hexokinase-3 isoform X1 [K00844; EC 2.7.1.1]
- PIK3C3 (118618488): phosphatidylinositol 3-kinase catalytic subunit type 3 [K00914; EC 2.7.1.137]
- PIK3CA (118617106): phosphatidylinositol 4,5-bisphosphate 3-kinase catalytic subunit alpha isoform isoform X1 [K00922; EC 2.7.1.153]
- PIK3CD (118626944): phosphatidylinositol 4,5-bisphosphate 3-kinase catalytic subunit delta isoform isoform X1 [K00922; EC 2.7.1.153]
- PIK3CB (118632927): phosphatidylinositol 4,5-bisphosphate 3-kinase catalytic subunit beta isoform isoform X1 [K00922; EC 2.7.1.153]
- PLCG1 (118618299): 1-phosphatidylinositol 4,5-bisphosphate phosphodiesterase gamma-1 isoform X1 [K01116; EC 3.1.4.11]
- CAPN1 (118627889): calpain-1 catalytic subunit [K01367; EC 3.4.22.52]
- 118627674: caspase-1-like [K01370; EC 3.4.22.36]
- BAX (118638701): apoptosis regulator BAX [K02159]
- BCL2 (118619009): apoptosis regulator Bcl-2 isoform X1 [K02161]
- NFKB1 (118624789): nuclear factor NF-kappa-B p105 subunit isoform X1 [K02580]
- NFKBIB (118638716): NF-kappa-B inhibitor beta [K02581]
- PIK3R2 (118616460): phosphatidylinositol 3-kinase regulatory subunit beta [K02649]
- 118626685: phosphatidylinositol 3-kinase regulatory subunit gamma isoform X1 [K02649]
- PIK3R1 (118642883): phosphatidylinositol 3-kinase regulatory subunit alpha isoform X1 [K02649]
- 118616944: LOW QUALITY PROTEIN: receptor-interacting serine/threonine-protein kinase 1-like [K02861; EC 2.7.11.1]
- RIPK1 (118626388): receptor-interacting serine/threonine-protein kinase 1 isoform X1 [K02861; EC 2.7.11.1]
- 118617343: ubiquitin-like [K02927]
- 118623534: ubiquitin-60S ribosomal protein L40-like [K02927]
- 118623571: ubiquitin-like isoform X1 [K02927]
- 118626147: ubiquitin-60S ribosomal protein L40-like [K02927]
- 118626149: ubiquitin [K02927]
- 118627687: ubiquitin-like [K02927]
- 118631170: ubiquitin-60S ribosomal protein L40-like isoform X1 [K02927]
- 118631901: ubiquitin-60S ribosomal protein L40-like [K02927]
- 118623566: ubiquitin-40S ribosomal protein S27a-like [K02977]
- RPS27A (118630702): ubiquitin-40S ribosomal protein S27a [K02977]
- 118641724: ubiquitin-like [K02977]
- GSK3B (118617870): glycogen synthase kinase-3 beta isoform X1 [K03083; EC 2.7.11.26]
- SKP1 (118615636): S-phase kinase-associated protein 1 isoform X1 [K03094]
- 118621712: S-phase kinase-associated protein 1-like [K03094]
- 118638347: S-phase kinase-associated protein 1-like [K03094]
- TNF (118621647): tumor necrosis factor [K03156]
- TNFRSF1A (118623904): tumor necrosis factor receptor superfamily member 1A [K03158]
- TRADD (118639212): tumor necrosis factor receptor type 1-associated DEATH domain protein isoform X1 [K03171]
- TRAF2 (118629846): TNF receptor-associated factor 2 isoform X1 [K03173; EC 2.3.2.27]
- TRAF6 (118628151): TNF receptor-associated factor 6 isoform X1 [K03175; EC 2.3.2.27]
- CUL1 (118619799): cullin-1 [K03347]
- BTRC (118631987): F-box/WD repeat-containing protein 1A isoform X1 [K03362]
- FBXW11 (118643697): F-box/WD repeat-containing protein 11 isoform X1 [K03362]
- CAPN2 (118640556): calpain-2 catalytic subunit [K03853; EC 3.4.22.53]
- 118618357: E3 ubiquitin-protein ligase RBX1-like [K03868; EC 2.3.2.32]
- RBX1 (118624414): E3 ubiquitin-protein ligase RBX1 [K03868; EC 2.3.2.32]
- C3 (118615878): complement C3 [K03990]
- CAST (118642227): calpastatin [K04281]
- EGFR (118620077): epidermal growth factor receptor [K04361; EC 2.7.10.1]
- MAPK1 (118640210): mitogen-activated protein kinase 1 [K04371; EC 2.7.11.24]
- MAPK3 (118642307): mitogen-activated protein kinase 3 isoform X1 [K04371; EC 2.7.11.24]
- IL1R1 (118631025): interleukin-1 receptor type 1 [K04386]
- CD14 (118615605): monocyte differentiation antigen CD14 [K04391]
- RAC1 (118616519): ras-related C3 botulinum toxin substrate 1 [K04392]
- CDC42 (118626070): cell division control protein 42 homolog [K04393]
- 118638912: LOW QUALITY PROTEIN: cell division control protein 42 homolog [K04393]
- 118627675: caspase-13-like [K04394; EC 3.4.22.57, 3.4.22.64]
- 118628466: caspase-13-like [K04394; EC 3.4.22.57, 3.4.22.64]
- 118628467: LOW QUALITY PROTEIN: caspase-13-like [K04394; EC 3.4.22.57, 3.4.22.64]
- TAB1 (118623445): TGF-beta-activated kinase 1 and MAP3K7-binding protein 1 isoform X1 [K04403]
- TAB2 (118620813): TGF-beta-activated kinase 1 and MAP3K7-binding protein 2 [K04404]
- MAP3K7 (118621083): mitogen-activated protein kinase kinase kinase 7 isoform X1 [K04427; EC 2.7.11.25]
- CRK (118633933): adapter molecule crk [K04438]
- CRKL (118639914): crk-like protein [K04438]
- MAPK9 (118615122): mitogen-activated protein kinase 9 isoform X1 [K04440; EC 2.7.11.24]
- MAPK8 (118632456): mitogen-activated protein kinase 8 isoform X1 [K04440; EC 2.7.11.24]
- MAPK10 (118642157): mitogen-activated protein kinase 10 isoform X1 [K04440; EC 2.7.11.24]
- MAPK13 (118621004): mitogen-activated protein kinase 13 [K04441; EC 2.7.11.24]
- MAPK14 (118621005): mitogen-activated protein kinase 14 isoform X1 [K04441; EC 2.7.11.24]
- MAPK12 (118641186): mitogen-activated protein kinase 12 [K04441; EC 2.7.11.24]
- MAPK11 (118641187): mitogen-activated protein kinase 11 [K04441; EC 2.7.11.24]
- RPS6KA5 (118639959): ribosomal protein S6 kinase alpha-5 isoform X5 [K04445; EC 2.7.11.1]
- JUN (118627223): transcription factor AP-1 [K04448]
- TP53 (118634552): cellular tumor antigen p53 isoform X1 [K04451]
- 118619617: LOW QUALITY PROTEIN: RAC-alpha serine/threonine-protein kinase-like [K04456; EC 2.7.11.1]
- AKT1 (118630299): RAC-alpha serine/threonine-protein kinase [K04456; EC 2.7.11.1]
- AKT2 (118638405): RAC-beta serine/threonine-protein kinase isoform X1 [K04456; EC 2.7.11.1]
- AKT3 (118640620): RAC-gamma serine/threonine-protein kinase isoform X1 [K04456; EC 2.7.11.1]
- CHUK (118632312): inhibitor of nuclear factor kappa-B kinase subunit alpha isoform X1 [K04467; EC 2.7.11.10]
- RHOA (118632939): transforming protein RhoA [K04513]
- ROCK1 (118618764): rho-associated protein kinase 1 isoform X1 [K04514; EC 2.7.11.39]
- IL1B (118630740): interleukin-1 beta [K04519]
- BCL2L1 (118618234): bcl-2-like protein 1 [K04570]
- RPS6KB2 (118627654): ribosomal protein S6 kinase beta-2 isoform X1 [K04688; EC 2.7.11.1]
- RPS6KB1 (118634239): ribosomal protein S6 kinase beta-1 isoform X1 [K04688; EC 2.7.11.1]
- ATM (118628940): serine-protein kinase ATM isoform X1 [K04728; EC 2.7.11.1]
- MYD88 (118633334): myeloid differentiation primary response protein MyD88 [K04729]
- NFKBIA (118617230): NF-kappa-B inhibitor alpha [K04734]
- RELA (118628367): transcription factor p65 [K04735]
- ITPR1 (118632878): inositol 1,4,5-trisphosphate receptor type 1 isoform X1 [K04958]
- ITPR2 (118623451): inositol 1,4,5-trisphosphate receptor type 2 isoform X1 [K04959]
- ITPR3 (118621173): inositol 1,4,5-trisphosphate receptor type 3 [K04960]
- TBK1 (118624185): serine/threonine-protein kinase TBK1 isoform X1 [K05410; EC 2.7.11.10]
- IRF3 (118639395): interferon regulatory factor 3 isoform X1 [K05411]
- IFNB1 (118629329): interferon beta [K05415]
- CSF2 (118615980): granulocyte-macrophage colony-stimulating factor [K05427]
- IL18 (118628149): interleukin-18 [K05482]
- ACTB (118616016): actin, cytoplasmic 1 [K05692]
- ACTG1 (118635031): actin, cytoplasmic 2 [K05692]
- ACTN1 (118626336): alpha-actinin-1 isoform X1 [K05699]
- ACTN4 (118638454): alpha-actinin-4 isoform X1 [K05699]
- VCL (118632224): vinculin isoform X1 [K05700]
- SRC (118618720): proto-oncogene tyrosine-protein kinase Src isoform X1 [K05704; EC 2.7.10.2]
- ITGB1 (118629439): integrin beta-1 isoform X1 [K05719]
- PTK2 (118631501): focal adhesion kinase 1 isoform X1 [K05725; EC 2.7.10.2]
- BCAR1 (118639462): breast cancer anti-estrogen resistance protein 1 isoform X1 [K05726]
- DIAPH1 (118615993): protein diaphanous homolog 1 isoform X1 [K05740]
- WASF2 (118627108): wiskott-Aldrich syndrome protein family member 2 [K05748]
- WASF1 (118621275): wiskott-Aldrich syndrome protein family member 1 [K05753]
- ARPC5L (118629871): actin-related protein 2/3 complex subunit 5-like protein isoform X1 [K05754]
- 118635357: actin-related protein 2/3 complex subunit 5-like protein [K05754]
- ARPC5 (118637571): actin-related protein 2/3 complex subunit 5 [K05754]
- ARPC4 (118633033): actin-related protein 2/3 complex subunit 4 isoform X1 [K05755]
- 118615988: actin-related protein 2/3 complex subunit 3-like [K05756]
- ARPC3 (118640245): actin-related protein 2/3 complex subunit 3 [K05756]
- ARPC1B (118641757): actin-related protein 2/3 complex subunit 1B [K05757]
- ARPC1A (118641961): actin-related protein 2/3 complex subunit 1A isoform X1 [K05757]
- ARPC2 (118625144): actin-related protein 2/3 complex subunit 2 isoform X1 [K05758]
- 118635289: LOW QUALITY PROTEIN: actin-related protein 2/3 complex subunit 2-like [K05758]
- 118637223: LOW QUALITY PROTEIN: actin-related protein 2/3 complex subunit 2-like [K05758]
- PFN3 (118616559): profilin-3 [K05759]
- PFN2 (118617829): profilin-2 isoform X1 [K05759]
- PFN4 (118631257): profilin-4 [K05759]
- PFN1 (118633830): profilin-1 [K05759]
- PXN (118639815): paxillin isoform X1 [K05760]
- PLCD4 (118625095): 1-phosphatidylinositol 4,5-bisphosphate phosphodiesterase delta-4 isoform X1 [K05857; EC 3.1.4.11]
- PLCD1 (118633430): 1-phosphatidylinositol 4,5-bisphosphate phosphodiesterase delta-1 isoform X1 [K05857; EC 3.1.4.11]
- PLCD3 (118634287): 1-phosphatidylinositol 4,5-bisphosphate phosphodiesterase delta-3 [K05857; EC 3.1.4.11]
- PLCB1 (118618293): 1-phosphatidylinositol 4,5-bisphosphate phosphodiesterase beta-1 [K05858; EC 3.1.4.11]
- PLCB4 (118618784): 1-phosphatidylinositol 4,5-bisphosphate phosphodiesterase beta-4 [K05858; EC 3.1.4.11]
- PLCB3 (118628278): 1-phosphatidylinositol 4,5-bisphosphate phosphodiesterase beta-3 [K05858; EC 3.1.4.11]
- PLCB2 (118632151): 1-phosphatidylinositol 4,5-bisphosphate phosphodiesterase beta-2 [K05858; EC 3.1.4.11]
- PLCG2 (118639621): 1-phosphatidylinositol 4,5-bisphosphate phosphodiesterase gamma-2 [K05859; EC 3.1.4.11]
- PLCE1 (118632322): 1-phosphatidylinositol 4,5-bisphosphate phosphodiesterase epsilon-1 [K05860; EC 3.1.4.11]
- PLCZ1 (118623363): 1-phosphatidylinositol 4,5-bisphosphate phosphodiesterase zeta-1 [K05861; EC 3.1.4.11]
- VDAC1 (118615375): voltage-dependent anion-selective channel protein 1 [K05862]
- 118627971: voltage-dependent anion-selective channel protein 1-like [K05862]
- PPID (118615361): peptidyl-prolyl cis-trans isomerase D [K05864; EC 5.2.1.8]
- PRKCD (118633138): protein kinase C delta type isoform X1 [K06068; EC 2.7.11.13]
- HCLS1 (118617269): hematopoietic lineage cell-specific protein [K06106]
- CTTN (118643166): src substrate cortactin [K06106]
- CD44 (118627527): CD44 antigen isoform X1 [K06256]
- TLN1 (118629626): talin-1 [K06271]
- TLN2 (118634272): talin-2 [K06271]
- ILK (118616774): integrin-linked protein kinase isoform X1 [K06272; EC 2.7.11.1]
- ITGA5 (118623674): integrin alpha-5 [K06484]
- MDM2 (118623649): E3 ubiquitin-protein ligase Mdm2 isoform X1 [K06643; EC 2.3.2.27]
- UBE2D3 (118615169): ubiquitin-conjugating enzyme E2 D3 isoform X1 [K06689; EC 2.3.2.23]
- UBE2D2 (118615188): ubiquitin-conjugating enzyme E2 D2 isoform X1 [K06689; EC 2.3.2.23]
- 118632189: LOW QUALITY PROTEIN: ubiquitin-conjugating enzyme E2 D3-like [K06689; EC 2.3.2.23]
- UBE2D1 (118632553): ubiquitin-conjugating enzyme E2 D1 [K06689; EC 2.3.2.23]
- 118635861: ubiquitin-conjugating enzyme E2 D2B-like [K06689; EC 2.3.2.23]
- 118635956: ubiquitin-conjugating enzyme E2 4-like [K06689; EC 2.3.2.23]
- 118635965: ubiquitin-conjugating enzyme E2 4-like [K06689; EC 2.3.2.23]
- 118636090: ubiquitin-conjugating enzyme E2 D4-like [K06689; EC 2.3.2.23]
- 118636093: ubiquitin-conjugating enzyme E2 2-like [K06689; EC 2.3.2.23]
- 118636094: ubiquitin-conjugating enzyme E2 2-like [K06689; EC 2.3.2.23]
- 118636097: ubiquitin-conjugating enzyme E2 2-like [K06689; EC 2.3.2.23]
- 118636211: ubiquitin-conjugating enzyme E2 D2B-like [K06689; EC 2.3.2.23]
- 118636685: ubiquitin-conjugating enzyme E2 D4-like [K06689; EC 2.3.2.23]
- 118640865: LOW QUALITY PROTEIN: ubiquitin-conjugating enzyme E2 D3-like [K06689; EC 2.3.2.23]
- FOXO1 (118622708): forkhead box protein O1 [K07201]
- MTOR (118627075): serine/threonine-protein kinase mTOR isoform X1 [K07203; EC 2.7.11.1]
- RPTOR (118633821): regulatory-associated protein of mTOR [K07204]
- IKBKB (118622317): inhibitor of nuclear factor kappa-B kinase subunit beta isoform X1 [K07209; EC 2.7.11.10]
- IKBKG (118635619): NF-kappa-B essential modulator isoform X1 [K07210]
- BCL10 (118627229): B-cell lymphoma/leukemia 10 [K07368]
- MALT1 (118618613): mucosa-associated lymphoid tissue lymphoma translocation protein 1 [K07369; EC 3.4.22.-]
- ARF1 (118615148): ADP-ribosylation factor 1 [K07937]
- 118621410: ADP-ribosylation factor 1-like [K07937]
- ARF6 (118638290): ADP-ribosylation factor 6 [K07941]
- PIK3R4 (118633009): phosphoinositide 3-kinase regulatory subunit 4 isoform X1 [K08333; EC 2.7.11.1]
- BECN1 (118634172): beclin-1 [K08334]
- BECN2 (118640494): beclin-2 [K08334]
- ATG12 (118641887): LOW QUALITY PROTEIN: ubiquitin-like protein ATG12 [K08336]
- ATG5 (118621103): autophagy protein 5 isoform X1 [K08339]
- CAPNS1 (118638637): calpain, small subunit 1 [K08583]
- NOD1 (118620138): nucleotide-binding oligomerization domain-containing protein 1 [K08727]
- 118615920: cytochrome c-like [K08738]
- 118620489: cytochrome c [K08738]
- 118638529: cytochrome c-like [K08738]
- 118636309: polyubiquitin-like [K08770]
- UBC (118639992): polyubiquitin-C [K08770]
- UBB (118641256): polyubiquitin-B [K08770]
- GSK3A (118639101): glycogen synthase kinase-3 alpha [K08822; EC 2.7.11.26]
- RIPK2 (118631733): receptor-interacting serine/threonine-protein kinase 2 isoform X1 [K08846; EC 2.7.11.1]
- FOXO3 (118621858): forkhead box protein O3 [K09408]
- TRAF5 (118637497): TNF receptor-associated factor 5 isoform X1 [K09849]
- 118626319: C-X-C motif chemokine 15-like [K10030]
- 118636257: interleukin-8-like [K10030]
- CXCL8 (118643469): interleukin-8 [K10030]
- TLR4 (118629497): toll-like receptor 4 isoform X1 [K10160]
- TLR5 (118640576): toll-like receptor 5 [K10168]
- MYL2 (118640015): myosin regulatory light chain 2, ventricular/cardiac muscle isoform [K10351]
- MAP1LC3A (118618750): microtubule-associated proteins 1A/1B light chain 3A [K10435]
- MAP1LC3B (118638990): microtubule-associated proteins 1A/1B light chain 3B [K10435]
- MAP1LC3C (118640747): microtubule-associated proteins 1A/1B light chain 3C [K10435]
- 118616053: ubiquitin-conjugating enzyme E2 N-like [K10580; EC 2.3.2.23]
- 118620243: ubiquitin-conjugating enzyme E2 N-like [K10580; EC 2.3.2.23]
- UBE2N (118624350): ubiquitin-conjugating enzyme E2 N [K10580; EC 2.3.2.23]
- RBCK1 (118618822): ranBP-type and C3HC4-type zinc finger-containing protein 1 [K10630; EC 2.3.2.31]
- 118621044: histone H3.3A-like [K11253]
- 118623257: histone H3.3A-like [K11253]
- 118624560: histone H3.3A-like [K11253]
- 118625702: histone H3.3A-like [K11253]
- 118633745: histone H3.3A [K11253]
- 118634059: histone H3.3A-like [K11253]
- 118636230: histone H3.3A-like [K11253]
- 118637166: histone H3.1 [K11253]
- 118637167: histone H3.1 [K11253]
- 118637202: LOW QUALITY PROTEIN: uncharacterized protein LOC118637202 [K11253]
- 118637203: histone H3.1-like [K11253]
- 118637255: histone H3.1-like [K11253]
- 118637620: uncharacterized protein LOC118637620 [K11253]
- 118637624: uncharacterized protein LOC118637624 [K11253]
- 118638004: histone H3 [K11253]
- 118638014: histone H3-like [K11253]
- 118638015: histone H3-like [K11253]
- 118640520: histone H3.3A [K11253]
- 118643815: histone H3.3A-like [K11253]
- CBX3 (118619584): chromobox protein homolog 3 isoform X1 [K11586]
- RNF31 (118631113): E3 ubiquitin-protein ligase RNF31 [K11974; EC 2.3.2.31]
- FOXO4 (118636106): forkhead box protein O4 [K12358]
- ELMO1 (118620171): engulfment and cell motility protein 1 isoform X1 [K12366]
- CCL5 (118634388): C-C motif chemokine 5 [K12499]
- STING1 (118616346): stimulator of interferon genes protein [K12654]
- MYL5 (118641672): myosin light chain 5 [K12753]
- MYL7 (118619795): myosin regulatory light chain 2, atrial isoform [K12754]
- MYL9 (118619007): myosin regulatory light polypeptide 9 [K12755]
- MYL10 (118642507): myosin regulatory light chain 10 [K12756]
- 118618154: myosin regulatory light chain 12B isoform X1 [K12757]
- 118620838: myosin regulatory light polypeptide 9-like isoform X1 [K12757]
- MYL11 (118642335): myosin regulatory light chain 2, skeletal muscle isoform [K12758]
- ARHGEF2 (118637064): rho guanine nucleotide exchange factor 2 isoform X1 [K12791]
- TAB3 (118635648): TGF-beta-activated kinase 1 and MAP3K7-binding protein 3 isoform X1 [K12793]
- 118642512: apoptosis-associated speck-like protein containing a CARD isoform X1 [K12799]
- NLRC4 (118630664): NLR family CARD domain-containing protein 4 [K12805]
- NAIP (118642357): baculoviral IAP repeat-containing protein 1 [K12807]
- U2AF1 (118617438): splicing factor U2AF 35 kDa subunit isoform X1 [K12836]
- DOCK1 (118632127): dedicator of cytokinesis protein 1 [K13708]
- SQSTM1 (118615289): sequestosome-1 isoform X1 [K14381]
- BNIP3 (118632523): BCL2/adenovirus E1B 19 kDa protein-interacting protein 3 [K15464]
- AKT1S1 (118638271): proline-rich AKT1 substrate 1 [K16184]
- RRAGA (118629670): ras-related GTP-binding protein A [K16185]
- RRAGB (118635898): ras-related GTP-binding protein B isoform X1 [K16185]
- RRAGD (118621509): ras-related GTP-binding protein D isoform X1 [K16186]
- RRAGC (118627149): ras-related GTP-binding protein C isoform X1 [K16186]
- SEPTIN3 (118624562): neuronal-specific septin-3 isoform X1 [K16938]
- SEPTIN9 (118633807): septin-9 isoform X1 [K16938]
- SEPTIN12 (118642137): septin-12 [K16938]
- SEPTIN11 (118630421): septin-11 isoform X1 [K16939]
- SEPTIN6 (118635647): septin-6 isoform X1 [K16939]
- SEPTIN8 (118643628): septin-8 isoform X1 [K16939]
- SEPTIN2 (118625403): septin-2 isoform X1 [K16942]
- SEPTIN7 (118619812): septin-7 isoform X1 [K16944]
- ACTR2 (118630616): actin-related protein 2 isoform X1 [K17260]
- ROCK2 (118630612): rho-associated protein kinase 2 isoform X1 [K17388; EC 2.7.11.39]
- CGAS (118621468): cyclic GMP-AMP synthase [K17834; EC 2.7.7.86]
- FOXO6 (118627059): forkhead box protein O6 [K17847]
- ATG14 (118617072): beclin 1-associated autophagy-related key regulator [K17889]
- ATG16L1 (118625207): autophagy-related protein 16-1 isoform X1 [K17890]
- WIPI2 (118615399): WD repeat domain phosphoinositide-interacting protein 2 isoform X1 [K17908]
- WIPI1 (118634300): WD repeat domain phosphoinositide-interacting protein 1 isoform X1 [K17908]
- TECPR1 (118616180): tectonin beta-propeller repeat-containing protein 1 [K17988]
- PRKCE (118630650): protein kinase C epsilon type isoform X1 [K18050; EC 2.7.11.13]
- PRKCQ (118626631): protein kinase C theta type isoform X1 [K18052; EC 2.7.11.13]
- CYTH3 (118615723): cytohesin-3 [K18441]
- CYTH4 (118623471): cytohesin-4 isoform X1 [K18441]
- CYTH1 (118634828): cytohesin-1 isoform X1 [K18441]
- CYTH2 (118639380): cytohesin-2 [K18441]
- ACTR3B (118620002): LOW QUALITY PROTEIN: actin-related protein 3B [K18584]
- ACTR3 (118624975): actin-related protein 3 [K18584]
- ELMO2 (118618264): engulfment and cell motility protein 2 [K18985]
- FNBP1L (118626898): formin-binding protein 1-like isoform X1 [K20121]
- FNBP1 (118629586): formin-binding protein 1 isoform X1 [K20121]
- SHARPIN (118643331): shank-associated RH domain-interacting protein [K20894]
- CALCOCO2 (118634664): calcium-binding and coiled-coil domain-containing protein 2 [K21348]
- GLMN (118627032): glomulin [K23345]
- WASL (118619836): neural Wiskott-Aldrich syndrome protein isoform X1 [K23612]
- TNIP1 (118616235): TNFAIP3-interacting protein 1 [K23829]
